Monobactam biosynthesis - Pantoea agglomerans C410P1
KEGG pathway pagc00261
Organism: Pantoea agglomerans C410P1 (Prokaryotes > Bacteria > Enterobacteria > Pantoea)
The steps and any description are KEGG's general ones. This genome's genes are matched to them by orthology.
Class: Metabolism > Biosynthesis of other secondary metabolites

Monobactams are beta-lactam antibiotics containing a monocyclic beta-lactam nucleus, which is structurally different from penicillin and cephalosporin core structures with another fused ring. This diagram shows biosynthesis of nocardicin A, a naturally occurring monobactam, via the pentapeptide formed by condensation of L-4-hydroxyphenylglycine (L-pHPG), L-arginine and L-serine. Other naturally occurring monobactams are also shown but the biosynthetic pathway is not yet fully characterized. Sulfazecin and other 3-aminomonobactamic acid derivatives are derived from serine or threonine, and tabtoxinine-beta-lactam is a phytotoxin. Aztreonam, a synthetic monobactam originally isolated as SQ 26,180 from Chromobacterium violaceum, is the first clinically used monobactam.

Reactions
  L-Aspartate => 4-Phospho-L-aspartate. ATP + L-Aspartate <=> ADP + 4-Phospho-L-aspartate (R00480, EC 2.7.2.4). Catalysed by aspartate kinase: BEE12_08005; bifunctional aspartokinase / homoserine dehydrogenase 1: BEE12_10055; bifunctional aspartokinase / homoserine dehydrogenase 2: BEE12_06160.
  Sulfate => Adenylyl sulfate. ATP + Sulfate <=> Diphosphate + Adenylyl sulfate (R00529, EC 2.7.7.4). Catalysed by sulfate adenylyltransferase subunit 1: BEE12_02805; sulfate adenylyltransferase subunit 2: BEE12_02810.
  Pyruvate + L-Aspartate 4-semialdehyde => (2S,4S)-4-Hydroxy-2,3,4,5-tetrahydrodipicolinate. L-Aspartate 4-semialdehyde + Pyruvate <=> (2S,4S)-4-Hydroxy-2,3,4,5-tetrahydrodipicolinate + H2O (R10147, EC 4.3.3.7). Catalysed by 4-hydroxy-tetrahydrodipicolinate synthase: BEE12_01825, BEE12_16500.
  (2S,4S)-4-Hydroxy-2,3,4,5-tetrahydrodipicolinate => 2,3,4,5-Tetrahydrodipicolinate. 2,3,4,5-Tetrahydrodipicolinate + NAD+ + H2O <=> (2S,4S)-4-Hydroxy-2,3,4,5-tetrahydrodipicolinate + NADH + H+ (R04198, EC 1.17.1.8). Catalysed by 4-hydroxy-tetrahydrodipicolinate reductase: BEE12_10145.
  (2S,4S)-4-Hydroxy-2,3,4,5-tetrahydrodipicolinate => 2,3,4,5-Tetrahydrodipicolinate. 2,3,4,5-Tetrahydrodipicolinate + NADP+ + H2O <=> (2S,4S)-4-Hydroxy-2,3,4,5-tetrahydrodipicolinate + NADPH + H+ (R04199, EC 1.17.1.8). Catalysed by 4-hydroxy-tetrahydrodipicolinate reductase: BEE12_10145.

Other genes on the map
  BEE12_05380: aspartate-semialdehyde dehydrogenase [K00133; EC 1.2.1.11]

Compounds on the reference map, across all species
S-Adenosyl-L-methionine; Pyruvate; L-Aspartate; Sulfate; L-Arginine; L-Serine; L-Tyrosine; L-Threonine; Adenylyl sulfate; L-Aspartate 4-semialdehyde; Isonocardicin A; 3-(4-Hydroxyphenyl)pyruvate; Nocardicin E; Nocardicin A; 4-Phospho-L-aspartate; (S)-4-Hydroxymandelate; 4-Hydroxyphenylglyoxylate; 2,3,4,5-Tetrahydrodipicolinate; N-Acetyl-L-2-amino-6-oxopimelate; L-4-Hydroxyphenylglycine; SQ 26180; Nocardicin C; Isonocardicin C; Nocardicin G; (2S,4S)-4-Hydroxy-2,3,4,5-tetrahydrodipicolinate; C20911; C20912; C20913; C20914; C20915; C20916; Tabtoxin; Tabtoxinine-beta-lactam; Isotabtoxin; Tabtoxinine-delta-lactam; N1-Acetyl-tabtoxinine-beta-lactam; Sulfazecin; MM 42842; 3alpha-Hydroxy-3-aminoacylmonobactamic acid

Related pathways
  Alanine, aspartate and glutamate metabolism; Glycine, serine and threonine metabolism; Lysine biosynthesis; Phenylalanine, tyrosine and tryptophan biosynthesis
